# Teichoic acid biosynthesis - Sodalis praecaptivus
KEGG pathway sod00552
Organism: Sodalis praecaptivus (Prokaryotes > Bacteria > Enterobacteria > Sodalis)
The steps and any description are KEGG's general ones. This genome's genes are matched to them by orthology.
Class: Metabolism > Glycan biosynthesis and metabolism

Reactions:
- di-trans,poly-cis-Undecaprenyl diphosphate => di-trans,poly-cis-Undecaprenyl phosphate. di-trans,poly-cis-Undecaprenyl diphosphate + H2O <=> di-trans,poly-cis-Undecaprenyl phosphate + Orthophosphate (R05627, EC 3.6.1.27). Catalysed by undecaprenyl-diphosphatase: bacA (Sant_3621); undecaprenyl-diphosphatase: Sant_1037.
- UDP-N-acetyl-D-glucosamine + di-trans,poly-cis-Undecaprenyl phosphate => N-Acetyl-alpha-D-glucosaminyl-diphospho-ditrans,octacis-undecaprenol. UDP-N-acetyl-D-glucosamine + di-trans,poly-cis-Undecaprenyl phosphate <=> N-Acetyl-alpha-D-glucosaminyl-diphospho-ditrans,octacis-undecaprenol + UMP (R12859, EC 2.7.8.33). Catalysed by UDP-GlcNAc:undecaprenyl-phosphate/decaprenyl-phosphate GlcNAc-1-phosphate transferase: rfe (Sant_0289).
